UMP biosynthesis via de novo pathway in Shewanella baltica OS155

Class: Pyrimidine metabolism. Proteins placed by automatic annotation (unreviewed entries).

Sub-pathway: (S)-dihydroorotate from bicarbonate
Step 1 of 3: carbamoyl-phosphate synthase (glutamine-hydrolyzing) (EC 6.3.5.5); glutaminase (EC 3.5.1.2). Genes: carA (Sbal_3305, A3D7S2)
  hydrogencarbonate + L-glutamine + 2 ATP + H2O = carbamoyl phosphate + L-glutamate + 2 ADP + phosphate + 2 H(+) [RHEA:18633]
  L-glutamine + H2O = L-glutamate + NH4(+) [RHEA:15889]
Step 1 of 3: carbamoyl-phosphate synthase (glutamine-hydrolyzing) (EC 6.3.5.5); carbamoyl-phosphate synthase (ammonia) (EC 6.3.4.16). Genes: carB (Sbal_3304, A3D7S1)
  hydrogencarbonate + L-glutamine + 2 ATP + H2O = carbamoyl phosphate + L-glutamate + 2 ADP + phosphate + 2 H(+) [RHEA:18633]
  hydrogencarbonate + NH4(+) + 2 ATP = carbamoyl phosphate + 2 ADP + phosphate + 2 H(+) [RHEA:18029]
Step 2 of 3: aspartate carbamoyltransferase (EC 2.1.3.2). Genes: Sbal_1160 (A3D1R6)
  carbamoyl phosphate + L-aspartate = N-carbamoyl-L-aspartate + phosphate + H(+) [RHEA:20013]

Sub-pathway: UMP from orotate
Step 1 of 2: orotate phosphoribosyltransferase (EC 2.4.2.10). Genes: pyrE (Sbal_0371, A3CZJ0)
  orotidine 5'-phosphate + diphosphate = orotate + 5-phospho-alpha-D-ribose 1-diphosphate [RHEA:10380]
Step 2 of 2: orotidine-5'-phosphate decarboxylase (EC 4.1.1.23). Genes: pyrF (Sbal_2074, A3D4B2)
  orotidine 5'-phosphate + H(+) = UMP + CO2 [RHEA:11596]
